One subsystem of EMBL GEMs Streptomyces sulphureus DSM 40104, a genome-scale metabolic model of Streptomyces sulphureus DSM 40104: 12 reactions and 6 genes.
The model file names no subsystems; reactions are grouped by the subsystem or pathway that their identifiers have in BiGG, VMH, KEGG or MetaCyc, so a group may be only a fragment of its pathway.

1. N-Acetylneuraminate pyruvate-lyase, EC 2.5.1.56
   N-Acetyl-D-mannosamine + H2O + Phosphoenolpyruvate → N-Acetylneuraminate + Phosphate  (cytosol)
   Genes: WP_019545459.1

2. Murein D,D-carboxypeptidase (murein5p3p) (periplasm), EC 3.4.16.4
   H2O + Two linked disacharide pentapeptide and tripeptide murein units (uncrosslinked, middle of chain) → D-Alanine + Two linked disacharide tetrapeptide and tripeptide murein units (uncrosslinked, middle of chain)  (periplasm)
   Genes: WP_019547220.1 or WP_026328782.1

3. Murein polymerizing transglycosylase
   2 Undecaprenyl-diphospho-N-acetylmuramoyl-(N-acetylglucosamine)-L-ala-D-glu-meso-2,6-diaminopimeloyl-D-ala-D-ala [cytosol] → 2 H+ [cytosol] + 2 Undecaprenyl diphosphate [cytosol] + Two linked disacharide pentapeptide murein units (uncrosslinked, middle of chain) [periplasm]
   Genes: WP_019545787.1 or WP_051096280.1

4. Murein crosslinking transpeptidase 1A:(A2pm->D-ala) (periplasm)
   Two linked disacharide pentapeptide murein units (uncrosslinked, middle of chain) → D-Alanine + Two disacharide linked murein units, pentapeptide crosslinked tetrapeptide (A2pm->D-ala) (middle of chain)  (periplasm)
   Genes: WP_019548231.1

5. Murein D,D-carboxypeptidase (murein5px4p) (periplasm), EC 3.4.16.4
   H2O + Two disacharide linked murein units, pentapeptide crosslinked tetrapeptide (A2pm->D-ala) (middle of chain) → D-Alanine + Two disacharide linked murein units, tetrapeptide corsslinked tetrapeptide (A2pm->D-ala) (middle of chain)  (periplasm)
   Genes: WP_019547220.1 or WP_026328782.1

6. Murein crosslinking transpeptidase 1B:(A2pm->A2pm) (periplasm)
   Two linked disacharide pentapeptide murein units (uncrosslinked, middle of chain) → D-Alanyl-D-alanine + Two disacharide linked murein units, pentapeptide corsslinked tripeptide (A2pm->A2pm) (middle of chain)  (periplasm)
   Genes: WP_019548231.1

7. Murein D,D-carboxypeptidase (murein5p5p) (periplasm), EC 3.4.16.4
   H2O + Two linked disacharide pentapeptide murein units (uncrosslinked, middle of chain) → D-Alanine + Two linked disacharide pentapeptide and tetrapeptide murein units (uncrosslinked, middle of chain)  (periplasm)
   Genes: WP_019547220.1 or WP_026328782.1

8. Murein D,D-carboxypeptidase (murein5p4p) (periplasm), EC 3.4.16.4
   H2O + Two linked disacharide pentapeptide and tetrapeptide murein units (uncrosslinked, middle of chain) → D-Alanine + Two linked disacharide tetrapeptide murein units (uncrosslinked, middle of chain)  (periplasm)
   Genes: WP_019547220.1 or WP_026328782.1

9. Murein L,D-carboxypeptidase (murein4p4p) (periplasm), EC 3.4.17.13
   H2O + Two linked disacharide tetrapeptide murein units (uncrosslinked, middle of chain) → D-Alanine + Two linked disacharide tetrapeptide and tripeptide murein units (uncrosslinked, middle of chain)  (periplasm)

10. Murein polymerizing transglycosylase 2 (three linked units)
   Undecaprenyl-diphospho-N-acetylmuramoyl-(N-acetylglucosamine)-L-ala-D-glu-meso-2,6-diaminopimeloyl-D-ala-D-ala [cytosol] + Two linked disacharide pentapeptide murein units (uncrosslinked, middle of chain) [periplasm] → H+ [cytosol] + Undecaprenyl diphosphate [cytosol] + Three linked disacharide pentapeptide murein units (uncrosslinked, middle of chain) [periplasm]

11. Murein crosslinking transpeptidase 1A:(A2pm->D-ala) (periplasm)
   Three linked disacharide pentapeptide murein units (uncrosslinked, middle of chain) → 2 D-Alanine + Three disacharide linked murein units (pentapeptide crosslinked tetrapeptide (A2pm->D-ala) tetrapeptide corsslinked tetrapeptide (A2pm->D-ala)) (middle of chain)  (periplasm)
   Genes: WP_019548231.1

12. Murein D,D-carboxypeptidase (murein5px4px4p) (periplasm), EC 3.4.16.4
   H2O + Three disacharide linked murein units (pentapeptide crosslinked tetrapeptide (A2pm->D-ala) tetrapeptide corsslinked tetrapeptide (A2pm->D-ala)) (middle of chain) → D-Alanine + Three disacharide linked murein units (tetrapeptide crosslinked tetrapeptide (A2pm->D-ala) & tetrapeptide corsslinked tetrapeptide (A2pm->D-ala)) (middle of chain)  (periplasm)
   Genes: WP_019547220.1 or WP_026328782.1

Genes: WP_019545459.1, WP_019548231.1, WP_019547220.1, WP_026328782.1, WP_019545787.1, WP_051096280.1

Subsystem: Murein Biosynthesis